Ligand: Wnt7b
Organism: Rattus norvegicus

Receptors in cell-cell communication lists:
- Adgra2: listed by ConnectomeDB2025; inferred from the human pair; PMID 28289266, 30304675
- Fzd1 (Frizzled-1): listed by ConnectomeDB2025; inferred from the human pair; PMID 15923619, 28733458
- Fzd10: listed by ConnectomeDB2025; inferred from the human pair; PMID 15923619, 29844390
- Fzd2 (Frizzled-2): listed by ConnectomeDB2025; inferred from the human pair; PMID 28733458
- Fzd4 (Frizzled-4): listed by ConnectomeDB2025; inferred from the human pair; PMID 28733458
- Fzd5 (Frizzled-5): listed by ConnectomeDB2025; inferred from the human pair; PMID 27869803, 28733458
- Fzd7: listed by ConnectomeDB2025; inferred from the human pair; PMID 29898920
- Fzd8 (Frizzled-8): listed by ConnectomeDB2025; inferred from the human pair; PMID 28733458
- Lrp5: listed by ConnectomeDB2025; inferred from the human pair; PMID 15923619, 33545636
- Lrp6: listed by ConnectomeDB2025; inferred from the human pair; PMID 20713706, 33545636
- Reck: listed by ConnectomeDB2025; inferred from the human pair; PMID 30304675